Pathway: Cyanoamino acid metabolism - Klebsiella quasivariicola
KEGG pathway kqv00460
Organism: Klebsiella quasivariicola (Prokaryotes > Bacteria > Enterobacteria > Klebsiella)
Derived from the reference map by orthology, which does not show that the pathway is active here.
Class: Metabolism > Metabolism of other amino acids

Reactions
* L-Aspartate => L-Asparagine. ATP + L-Aspartate + Ammonia <=> AMP + Diphosphate + L-Asparagine (R00483, EC 6.3.1.1). Catalysed by aspartate--ammonia ligase: B8P98_27650.
* L-Asparagine => L-Aspartate. L-Asparagine + H2O <=> L-Aspartate + Ammonia (R00485, EC 3.5.1.1). Catalysed by L-asparaginase: B8P98_16325, B8P98_16550; L-asparaginase / beta-aspartyl-peptidase: B8P98_19305.
* 3-Cyano-L-alanine => gamma-Glutamyl-beta-cyanoalanine. 3-Cyano-L-alanine + L-Glutamate <=> gamma-Glutamyl-beta-cyanoalanine + H2O (R03970, EC 2.3.2.2). Catalysed by gamma-glutamyltranspeptidase / glutathione hydrolase: B8P98_01590.
* 3-Aminopropiononitrile => gamma-Glutamyl-beta-aminopropiononitrile. 3-Aminopropiononitrile + L-Glutamate <=> gamma-Glutamyl-beta-aminopropiononitrile + H2O (R03971, EC 2.3.2.2). Catalysed by gamma-glutamyltranspeptidase / glutathione hydrolase: B8P98_01590.
* Dhurrin => (S)-4-Hydroxymandelonitrile. Dhurrin + H2O <=> (S)-4-Hydroxymandelonitrile + beta-D-Glucose (R10035, EC 3.2.1.21). Catalysed by beta-glucosidase: B8P98_09035.
* Glycine <=> L-Serine. 5,10-Methylenetetrahydrofolate + Glycine + H2O <=> Tetrahydrofolate + L-Serine (R00945, EC 2.1.2.1). Catalysed by glycine hydroxymethyltransferase: B8P98_07035.
* Prunasin => Mandelonitrile. Prunasin + H2O <=> Mandelonitrile + D-Glucose (R02558, EC 3.2.1.21). Catalysed by beta-glucosidase: B8P98_09035.
* Amygdalin => Prunasin. Prunasin + D-Glucose <=> Amygdalin + H2O (R02985, EC 3.2.1.21). Catalysed by beta-glucosidase: B8P98_09035.
* Lotaustralin => (2R)-2-Hydroxy-2-methylbutanenitrile. Lotaustralin + H2O <=> (2R)-2-Hydroxy-2-methylbutanenitrile + beta-D-Glucose (R10039, EC 3.2.1.21). Catalysed by beta-glucosidase: B8P98_09035.
* Linamarin => Acetone cyanohydrin. Linamarin + H2O <=> Acetone cyanohydrin + beta-D-Glucose (R10040, EC 3.2.1.21). Catalysed by beta-glucosidase: B8P98_09035.

Compounds on the reference map, across all species
Ammonia; Glycine; L-Aspartate; L-Serine; L-Phenylalanine; L-Tyrosine; L-Cysteine; L-Asparagine; L-Valine; Glutamate; L-Isoleucine; Formamide; Mandelonitrile; Prunasin; Hydrogen cyanide; Alanine; Linamarin; 3-Cyano-L-alanine; Acetone cyanohydrin; N-Hydroxy-L-tyrosine; (E)-2-Methylpropanal oxime; (S)-4-Hydroxymandelonitrile; (E)-4-Hydroxyphenylacetaldoxime; Dhurrin; 3-Aminopropiononitrile; gamma-Glutamyl-beta-cyanoalanine; alpha-Aminopropiononitrile; gamma-Amino-gamma-cyanobutanoate; gamma-Glutamyl-beta-aminopropiononitrile; Amygdalin; Lotaustralin; N,N-Dihydroxy-L-tyrosine; Phenylacetonitrile; (Z)-Phenylacetaldehyde oxime; (2R)-2-Hydroxy-2-methylbutanenitrile; (E)-2-Methylbutanal oxime; N-Hydroxy-L-phenylalanine; (E)-Phenylacetaldoxime; N,N-Dihydroxy-L-phenylalanine; N-Hydroxy-L-isoleucine; N,N-Dihydroxy-L-isoleucine; (Z)-2-Methylbutanal oxime; N-Hydroxy-L-valine; N,N-Dihydroxy-L-valine; (Z)-2-Methylpropanal oxime

Related pathways
* Alanine, aspartate and glutamate metabolism; Glycine, serine and threonine metabolism; Cysteine and methionine metabolism; Valine, leucine and isoleucine biosynthesis; Tyrosine metabolism; Phenylalanine metabolism; beta-Alanine metabolism; Selenocompound metabolism; D-Amino acid metabolism; Glutathione metabolism; Nitrogen metabolism
